Cep192
Organism: Mus musculus (translated from human by orthology)
Identifier: E9Q4Y4

Regulation collected from pathway and interaction resources:
Aurka (Aurora kinase A) activates Cep192 [HINT, SIGNOR; PMID 32707033, 33961781, 35709258, 25042804]
Plk1 (Serine/threonine-protein kinase PLK1) activates Cep192 [PhosphoSite, REACH, SIGNOR, iPTMnet; PMID 25042804, 26012549]
Binding partners, no direction known: Plk4 [DIP, HINT, IntAct; PMID 24997597, 26188084, 32433990]